Murein Biosynthesis in Micromonospora rosaria DSM 803
Subsystem of EMBL GEMs Micromonospora rosaria DSM 803, a genome-scale metabolic model of Micromonospora rosaria DSM 803. It holds 11 reactions and 6 genes.
The model file names no subsystems; reactions are grouped by the subsystem or pathway that their identifiers have in BiGG, VMH, KEGG or MetaCyc, so a group may be only a fragment of its pathway.

1. Murein D,D-carboxypeptidase (murein5p3p) (periplasm) (MDDCP5pp), EC 3.4.16.4
   H2O + Two linked disacharide pentapeptide and tripeptide murein units (uncrosslinked, middle of chain) => D-Alanine + Two linked disacharide tetrapeptide and tripeptide murein units (uncrosslinked, middle of chain)  (periplasm)
   Genes: WP_083979285.1

2. Murein polymerizing transglycosylase (MPTG)
   2 Undecaprenyl-diphospho-N-acetylmuramoyl-(N-acetylglucosamine)-L-ala-D-glu-meso-2,6-diaminopimeloyl-D-ala-D-ala [cytosol] => 2 H+ [cytosol] + 2 Undecaprenyl diphosphate [cytosol] + Two linked disacharide pentapeptide murein units (uncrosslinked, middle of chain) [periplasm]
   Genes: WP_067366133.1 or WP_067367841.1 or WP_083979157.1 or (WP_067366133.1 and WP_067366552.1)

3. Murein crosslinking transpeptidase 1A:(A2pm->D-ala) (periplasm) (MCTP1App)
   Two linked disacharide pentapeptide murein units (uncrosslinked, middle of chain) => D-Alanine + Two disacharide linked murein units, pentapeptide crosslinked tetrapeptide (A2pm->D-ala) (middle of chain)  (periplasm)
   Genes: WP_067364013.1 or WP_067366133.1

4. Murein D,D-carboxypeptidase (murein5px4p) (periplasm) (MDDCP1pp), EC 3.4.16.4
   H2O + Two disacharide linked murein units, pentapeptide crosslinked tetrapeptide (A2pm->D-ala) (middle of chain) => D-Alanine + Two disacharide linked murein units, tetrapeptide corsslinked tetrapeptide (A2pm->D-ala) (middle of chain)  (periplasm)
   Genes: WP_083979285.1

5. Murein crosslinking transpeptidase 1B:(A2pm->A2pm) (periplasm) (MCTP1Bpp)
   Two linked disacharide pentapeptide murein units (uncrosslinked, middle of chain) => D-Alanyl-D-alanine + Two disacharide linked murein units, pentapeptide corsslinked tripeptide (A2pm->A2pm) (middle of chain)  (periplasm)
   Genes: WP_067364013.1 or WP_067366133.1

6. Murein D,D-carboxypeptidase (murein5p5p) (periplasm) (MDDCP3pp), EC 3.4.16.4
   H2O + Two linked disacharide pentapeptide murein units (uncrosslinked, middle of chain) => D-Alanine + Two linked disacharide pentapeptide and tetrapeptide murein units (uncrosslinked, middle of chain)  (periplasm)
   Genes: WP_083979285.1

7. Murein D,D-carboxypeptidase (murein5p4p) (periplasm) (MDDCP4pp), EC 3.4.16.4
   H2O + Two linked disacharide pentapeptide and tetrapeptide murein units (uncrosslinked, middle of chain) => D-Alanine + Two linked disacharide tetrapeptide murein units (uncrosslinked, middle of chain)  (periplasm)
   Genes: WP_083979285.1

8. Murein L,D-carboxypeptidase (murein4p4p) (periplasm) (MLDCP1Bpp), EC 3.4.17.13
   H2O + Two linked disacharide tetrapeptide murein units (uncrosslinked, middle of chain) => D-Alanine + Two linked disacharide tetrapeptide and tripeptide murein units (uncrosslinked, middle of chain)  (periplasm)

9. Murein polymerizing transglycosylase 2 (three linked units) (MPTG2)
   Undecaprenyl-diphospho-N-acetylmuramoyl-(N-acetylglucosamine)-L-ala-D-glu-meso-2,6-diaminopimeloyl-D-ala-D-ala [cytosol] + Two linked disacharide pentapeptide murein units (uncrosslinked, middle of chain) [periplasm] => H+ [cytosol] + Undecaprenyl diphosphate [cytosol] + Three linked disacharide pentapeptide murein units (uncrosslinked, middle of chain) [periplasm]
   Genes: WP_067366133.1 or (WP_067366133.1 and WP_067366552.1)

10. Murein crosslinking transpeptidase 1A:(A2pm->D-ala) (periplasm) (MCTP2App)
   Three linked disacharide pentapeptide murein units (uncrosslinked, middle of chain) => 2 D-Alanine + Three disacharide linked murein units (pentapeptide crosslinked tetrapeptide (A2pm->D-ala) tetrapeptide corsslinked tetrapeptide (A2pm->D-ala)) (middle of chain)  (periplasm)
   Genes: WP_067364013.1 or WP_067366133.1

11. Murein D,D-carboxypeptidase (murein5px4px4p) (periplasm) (MDDCP2pp), EC 3.4.16.4
   H2O + Three disacharide linked murein units (pentapeptide crosslinked tetrapeptide (A2pm->D-ala) tetrapeptide corsslinked tetrapeptide (A2pm->D-ala)) (middle of chain) => D-Alanine + Three disacharide linked murein units (tetrapeptide crosslinked tetrapeptide (A2pm->D-ala) & tetrapeptide corsslinked tetrapeptide (A2pm->D-ala)) (middle of chain)  (periplasm)
   Genes: WP_083979285.1